Lipopolysaccharide biosynthesis in Aliivibrio finisterrensis
Subsystem of Aliivibrio_finisterrensis_MAG_01_testmultiplegenomes (TheMEMOLab/SalmonMicrobialGenomeAtlas_SMGA), a genome-scale metabolic model of Aliivibrio finisterrensis. It holds 19 reactions and 10 genes.
The model file names no subsystems; reactions are grouped by the subsystem or pathway that their identifiers have in BiGG, VMH, KEGG or MetaCyc, so a group may be only a fragment of its pathway.

1. phosphoenolpyruvate D arabinose 5 phosphate C 1 carboxyvinyltransferase phosphate hydrolysing 2 carboxy 2 oxoethyl forming, EC 2.5.1.55, 4.1.2.16
   H2O + Phosphoenolpyruvate + D-Arabinose 5-phosphate => Phosphate + 3-Deoxy-D-manno-octulosonate 8-phosphate  (cytosol)
   Genes: Aliivibrio_finisterrensis_MAG_01__testmultiplegenomes.RAST.CDS.549

2. 3 Deoxy D manno octulosonate 8 phosphate 8 phosphohydrolase, EC 3.1.3.45
   H2O + 3-Deoxy-D-manno-octulosonate 8-phosphate => Phosphate + 3-Deoxy-D-manno-2-octulosonate  (cytosol)
   Genes: Aliivibrio_finisterrensis_MAG_01__testmultiplegenomes.RAST.CDS.348

3. CTP 3 deoxy D manno octulosonate cytidylyltransferase, EC 2.7.7.38
   CTP + 3-Deoxy-D-manno-2-octulosonate => H+ + Diphosphate + CMP-3-deoxy-D-manno-octulosonate  (cytosol)
   Genes: unknown gene

4. CMP 3 deoxy D manno oct 2 ulosonate lipid IVA 3 deoxy D manno oct 2 ulosonate transferase, EC 2.4.99.12
   CMP-3-deoxy-D-manno-octulosonate + 2,3,2'3'-Tetrakis(beta-hydroxymyristoyl)-D-glucosaminyl-1,6-beta-D-glucosamine 1,4'-bisphosphate => H+ + CMP + KDO-lipid IV(A)  (cytosol)
   Genes: unknown gene

5. CMP 3 deoxy D manno oct 2 ulosonate KDO lipid IVA 3 deoxy D manno oct 2 ulosonate transferase, EC 2.4.99.13
   CMP-3-deoxy-D-manno-octulosonate + KDO-lipid IV(A) => H+ + CMP + KDO(2)-lipid IV(A)  (cytosol)
   Genes: unknown gene

6. R05146, EC 2.3.1.-, 2.3.1.241
   KDO(2)-lipid IV(A) + Dodecanoyl-ACP (n-C12:0ACP) => ACP + KDO(2)-lipid IV(A) with laurate  (cytosol)
   Genes: Aliivibrio_finisterrensis_MAG_01__testmultiplegenomes.RAST.CDS.1389

7. R05075, EC 2.3.1.-
   Myristoyl-ACP (n-C14:0ACP) + KDO(2)-lipid IV(A) with laurate => ACP + KDO(2)-lipid (A)  (cytosol)
   Genes: unknown gene

8. D glycero beta D manno heptose 7 phosphate aldose ketose isomerase, EC 5.3.1.28
   Sedoheptulose 7-phosphate <=> D-Glycero-D-manno-heptose 7-phosphate  (cytosol)
   Genes: Aliivibrio_finisterrensis_MAG_01__testmultiplegenomes.RAST.CDS.840

9. ATP D glycero beta D manno heptose 7 phosphate 1 phosphotransferase, EC 2.7.1.167
   ATP + D-Glycero-D-manno-heptose 7-phosphate => H+ + ADP + D-Glycero-D-manno-heptose 1,7-bisphosphate  (cytosol)
   Genes: Aliivibrio_finisterrensis_MAG_01__testmultiplegenomes.RAST.CDS.1271 or Aliivibrio_finisterrensis_MAG_01__testmultiplegenomes.RAST.CDS.1271

10. D glycero beta D manno heptose 1 7 bisphosphate 7 phosphohydrolase, EC 3.1.3.82
   H2O + D-Glycero-D-manno-heptose 1,7-bisphosphate => Phosphate + D-Glycero-D-manno-heptose 1-phosphate  (cytosol)
   Genes: Aliivibrio_finisterrensis_MAG_01__testmultiplegenomes.RAST.CDS.663

11. ATP D glycero beta D manno heptose 1 phosphate adenylyltransferase, EC 2.7.7.70
   ATP + D-Glycero-D-manno-heptose 1-phosphate => Diphosphate + ADP-D-glycero-D-manno-heptose  (cytosol)
   Genes: Aliivibrio_finisterrensis_MAG_01__testmultiplegenomes.RAST.CDS.1271 or Aliivibrio_finisterrensis_MAG_01__testmultiplegenomes.RAST.CDS.1271

12. ADP D glycero D manno heptose 6 epimerase, EC 5.1.3.20
   ADP-D-glycero-D-manno-heptose => ADP-L-glycero-D-manno-heptose  (cytosol)
   Genes: unknown gene

13. 3 Hydroxytetradecanoly acyl carrier protein UDP N acetyl glucosamine 3 O 3 hydroxytetradecanoyltransferase, EC 2.3.1.129
   H+ + UDP-N-acetyl-D-glucosamine + (R)-3-Hydroxytetradecanoyl-[acyl-carrier protein] => UDP-3-O-(3-hydroxytetradecanoyl)-N-acetylglucosamine + ACP  (cytosol)
   Genes: Aliivibrio_finisterrensis_MAG_01__testmultiplegenomes.RAST.CDS.822

14. UDP 3 O 3R 3 hydroxymyristoyl N acetylglucosamine amidohydrolase, EC 3.5.1.108
   H2O + UDP-3-O-(3-hydroxytetradecanoyl)-N-acetylglucosamine <=> Acetate + UDP-3-O-(3-hydroxytetradecanoyl)-D-glucosamine  (cytosol)
   Genes: Aliivibrio_finisterrensis_MAG_01__testmultiplegenomes.RAST.CDS.1234

15. 3R 3 hydroxymyristoyl acyl carrier protein UDP 3 O 3R 3 hydroxymyristoyl alpha D glucosamine N acetyltransferase, EC 2.3.1.191
   UDP-3-O-(3-hydroxytetradecanoyl)-D-glucosamine + (R)-3-Hydroxytetradecanoyl-[acyl-carrier protein] => UDP-2,3-bis(3-hydroxytetradecanoyl)glucosamine + ACP  (cytosol)
   Genes: Aliivibrio_finisterrensis_MAG_01__testmultiplegenomes.RAST.CDS.820

16. UDP 2 3 bis3R 3 hydroxymyristoyl alpha D glucosamine 2 3 bis3R 3 hydroxymyristoyl beta D glucosaminyl 1 phosphate phosphohydrolase, EC 3.6.1.54
   H2O + UDP-2,3-bis(3-hydroxytetradecanoyl)glucosamine => 2 H+ + UMP + 2,3-Bis(3-hydroxytetradecanoyl)-beta-D-glucosaminyl 1-phosphate  (cytosol)
   Genes: unknown gene

17. UDP 2 3 bis3 hydroxytetradecanoylglucosamine 2 3 bis 3 hydroxytetradecanoyl alpha D glucosaminyl 1 phosphate 2 3 bis3 hydroxytetradecanoyl glucosaminyltransferase, EC 2.4.1.182
   UDP-2,3-bis(3-hydroxytetradecanoyl)glucosamine + 2,3-Bis(3-hydroxytetradecanoyl)-beta-D-glucosaminyl 1-phosphate <=> UDP + Lipid A Disaccharide  (cytosol)
   Genes: Aliivibrio_finisterrensis_MAG_01__testmultiplegenomes.RAST.CDS.823

18. ATP 2 3 2 3 tetrakis3 hydroxytetradecanoyl D glucosaminyl beta D 1 6 glucosaminyl alpha phosphate 4 O phosphotransferase, EC 2.7.1.130
   ATP + Lipid A Disaccharide => H+ + ADP + 2,3,2'3'-Tetrakis(beta-hydroxymyristoyl)-D-glucosaminyl-1,6-beta-D-glucosamine 1,4'-bisphosphate  (cytosol)
   Genes: unknown gene

19. D glycero alpha D manno heptose 7 phosphate aldose ketose isomerase, EC 5.3.1.28
   Sedoheptulose 7-phosphate <=> (5R)-5-[(1R)-1-hydroxy-2-(phosphonatooxy)ethyl]-alpha-D-lyxopyranose  (cytosol)
   Genes: Aliivibrio_finisterrensis_MAG_01__testmultiplegenomes.RAST.CDS.840

Genes: Aliivibrio_finisterrensis_MAG_01__testmultiplegenomes.RAST.CDS.549, Aliivibrio_finisterrensis_MAG_01__testmultiplegenomes.RAST.CDS.348, Aliivibrio_finisterrensis_MAG_01__testmultiplegenomes.RAST.CDS.1234, Aliivibrio_finisterrensis_MAG_01__testmultiplegenomes.RAST.CDS.823, Aliivibrio_finisterrensis_MAG_01__testmultiplegenomes.RAST.CDS.1271, Aliivibrio_finisterrensis_MAG_01__testmultiplegenomes.RAST.CDS.840, Aliivibrio_finisterrensis_MAG_01__testmultiplegenomes.RAST.CDS.663, Aliivibrio_finisterrensis_MAG_01__testmultiplegenomes.RAST.CDS.820, Aliivibrio_finisterrensis_MAG_01__testmultiplegenomes.RAST.CDS.822, Aliivibrio_finisterrensis_MAG_01__testmultiplegenomes.RAST.CDS.1389